L-kynurenine degradation in Achromobacter pulmonis

Class: Amino-acid degradation. Proteins placed by automatic annotation (unreviewed entries).

Sub-pathway: L-alanine and anthranilate from L-kynurenine
Step 1 of 1: kynureninase (EC 3.7.1.3). Genes: kynU (LMG26788_04562, A0A6S7ECG3)
  L-kynurenine + H2O = anthranilate + L-alanine + H(+) [RHEA:16813]
  3-hydroxy-L-kynurenine + H2O = 3-hydroxyanthranilate + L-alanine + H(+) [RHEA:25143]
Step 1 of 1: kynureninase (EC 3.7.1.3). Genes: kynU (C1I89_16640, A0A2N8KGU5)
  3-hydroxy-L-kynurenine + H2O = 3-hydroxyanthranilate + L-alanine + H(+) [RHEA:25143]
  L-kynurenine + H2O = anthranilate + L-alanine + H(+) [RHEA:16813]
